Cell cycle organisation > organelle division > plastid division
Lotus japonicus, MapMan bin assignment (PLAZA 5.0)

Identifier: 13.6.1
Parent bin: Cell cycle organisation > organelle division
Child terms with annotated genes: Cell cycle organisation > organelle division > plastid division > FtsZ prokaryotic-tubulin filaments (3); Cell cycle organisation > organelle division > plastid division > FtsZ ring placement (6); Cell cycle organisation > organelle division > plastid division > dynamin-like protein (ARC5) (1); Cell cycle organisation > organelle division > plastid division > ARC5-recruitment factor (PDV) (2); Cell cycle organisation > organelle division > plastid division > regulatory protein (GC1/SulA) (1); Cell cycle organisation > organelle division > plastid division > plastid-nucleoid partitioning factor (YLMG1) (1); Cell cycle organisation > organelle division > plastid division > thylakoid integrity regulatory factor (FZL) (1); Cell cycle organisation > organelle division > plastid division > peptidoglycan system (4)

Cell cycle organisation > organelle division > plastid division > FtsZ prokaryotic-tubulin filaments (3):
Lj1g0010332, LjContig00272g0015073, Lj6g0015346

Cell cycle organisation > organelle division > plastid division > FtsZ ring placement (6):
- Lj1g0001697
- Lj2g0027511
- Lj2g0016497
- Lj2g0014936
- Lj5g0011768
- Lj5g0007176

Cell cycle organisation > organelle division > plastid division > dynamin-like protein (ARC5) (1):
Lj4g0026324

Cell cycle organisation > organelle division > plastid division > ARC5-recruitment factor (PDV) (2):
- Lj1g0012174
- Lj3g0025450

Cell cycle organisation > organelle division > plastid division > regulatory protein (GC1/SulA) (1):
- Lj3g0027328

Cell cycle organisation > organelle division > plastid division > plastid-nucleoid partitioning factor (YLMG1) (1):
- Lj3g0022091

Cell cycle organisation > organelle division > plastid division > thylakoid integrity regulatory factor (FZL) (1):
Lj5g0021757

Cell cycle organisation > organelle division > plastid division > peptidoglycan system (4):
- Lj1g0024727
- Lj4g0004686
- Lj4g0007182
- Lj6g0009694
